L-valine biosynthesis in Nocardioides aurantiacus

Class: Amino-acid biosynthesis. Proteins placed by automatic annotation (unreviewed entries).

Sub-pathway: L-valine from pyruvate
Step 1 of 4: acetolactate synthase (EC 2.2.1.6). Genes: EDD33_3108 (A0A3N2CXE9), EDD33_3109 (A0A3N2CXP1)
  2 pyruvate + H(+) = (2S)-2-acetolactate + CO2 [RHEA:25249]
Step 2 of 4: ketol-acid reductoisomerase (NADP(+)) (EC 1.1.1.86); ketol-acid reductoisomerase [NAD(P)(+)] (EC 1.1.1.383). Genes: ilvC (EDD33_3107, A0A3N2CXH4)
  (2R)-2,3-dihydroxy-3-methylbutanoate + NADP(+) = (2S)-2-acetolactate + NADPH + H(+) [RHEA:22068]
  (2R,3R)-2,3-dihydroxy-3-methylpentanoate + NADP(+) = (S)-2-ethyl-2-hydroxy-3-oxobutanoate + NADPH + H(+) [RHEA:13493]
Step 3 of 4: dihydroxy-acid dehydratase (EC 4.2.1.9). Genes: ilvD (EDD33_0786, A0A3N2CR00)
  (2R,3R)-2,3-dihydroxy-3-methylpentanoate = (S)-3-methyl-2-oxopentanoate + H2O [RHEA:27694]
  (2R)-2,3-dihydroxy-3-methylbutanoate = 3-methyl-2-oxobutanoate + H2O [RHEA:24809]
Step 4 of 4: branched-chain-amino-acid transaminase (EC 2.6.1.42). Genes: EDD33_3094 (A0A3N2CXQ2)
  L-leucine + 2-oxoglutarate = 4-methyl-2-oxopentanoate + L-glutamate [RHEA:18321]
  L-isoleucine + 2-oxoglutarate = (S)-3-methyl-2-oxopentanoate + L-glutamate [RHEA:24801]
  L-valine + 2-oxoglutarate = 3-methyl-2-oxobutanoate + L-glutamate [RHEA:24813]
